Organism: Youngiibacter fragilis 232.1. Proteins placed by automatic annotation (unreviewed entries).

Sub-pathway: malonyl-CoA from acetyl-CoA
Step 1 of 1: biotin carboxylase (EC 6.3.4.14). Genes: T472_0212890 (V7I5I1)
  N(6)-biotinyl-L-lysyl-[protein] + hydrogencarbonate + ATP = N(6)-carboxybiotinyl-L-lysyl-[protein] + ADP + phosphate + H(+) [RHEA:13501]

Pathway: malonyl-CoA biosynthesis (lipid metabolism) in Youngiibacter fragilis 232.1.
